Polypeptide chain elongation in Peptoanaerobacter stomatis

Class: Protein biosynthesis. Proteins placed by automatic annotation (unreviewed entries).

Other members. Genes: efp (HMPREF1143_0009, J5WT54)
